DTDP-L-rhamnose biosynthesis in Clostridium thermosuccinogenes

Class: Carbohydrate biosynthesis. Proteins placed by automatic annotation (unreviewed entries).

Member: dTDP-4-dehydrorhamnose 3,5-epimerase (EC 5.1.3.13). Genes: rfbC (CDQ84_10600, A0A2K2FIH0)
  dTDP-4-dehydro-6-deoxy-alpha-D-glucose = dTDP-4-dehydro-beta-L-rhamnose [RHEA:16969]
Other members. Genes: rfbD (CDQ84_10610, A0A2K2FDB1)
